One subsystem of EMBL GEMs Acinetobacter ursingii DSM 16037 CIP 107286, a genome-scale metabolic model of Acinetobacter ursingii DSM 16037 CIP 107286: 36 reactions and 11 genes.
The model file names no subsystems; reactions are grouped by the subsystem or pathway that their identifiers have in BiGG, VMH, KEGG or MetaCyc, so a group may be only a fragment of its pathway.

1. Ketogluconate transport via diffusion  extracellular to periplasm
   2-Dehydro-D-gluconate [extracellular space] <=> 2-Dehydro-D-gluconate [periplasm]

2. 3,4DHBZt2
   3,4-Dihydroxybenzoate [extracellular space] <=> 3,4-Dihydroxybenzoate [periplasm]
   Genes: WP_004988611.1

3. DHCINM transport via diffusion  extracellular to periplasm
   3,4-Dihydroxy-trans-cinnamate [extracellular space] <=> 3,4-Dihydroxy-trans-cinnamate [periplasm]

4. 3OXOADPt LPAREN ex RPAREN
   3-Oxoadipate [extracellular space] <=> 3-Oxoadipate [periplasm]

5. 4-Hydroxybenzoate transport (extracellular)
   4-Hydroxybenzoate [extracellular space] <=> 4-Hydroxybenzoate [periplasm]
   Genes: WP_004985268.1 or WP_004986839.1

6. Adenosine transport via diffusion (extracellular to periplasm)
   Adenosine [extracellular space] <=> Adenosine [periplasm]
   Genes: WP_004992292.1

7. Arsenate transporter (extracellular to periplasm)
   Arsenate [extracellular space] <=> Arsenate [periplasm]
   Genes: WP_004985268.1 or WP_004986839.1

8. Butanol transport via diffusion (extracellular to periplasm)
   Butanol [extracellular space] <=> Butanol [periplasm]
   Genes: WP_004985268.1 or WP_004986839.1

9. Benzaldehyde transport via diffusion (Extra-organism to periplasm)
   Benzaldehyde [periplasm] <=> Benzaldehyde [extracellular space]
   Genes: WP_004985268.1 or WP_004986839.1

10. Benzoate transport via diffusion (extracellular to periplasm)
   Benzoate [extracellular space] <=> Benzoate [periplasm]
   Genes: WP_004985268.1 or WP_004986839.1 or WP_004987188.1

11. CHOLS LPAREN ex RPAREN
   Choline sulfate [extracellular space] <=> Choline sulfate [periplasm]
   Genes: WP_004991298.1

12. Chloramphenicol transport via TolC system
   Chloramphenicol [periplasm] + H+ [periplasm] => H+ [cytosol] + Chloramphenicol [extracellular space]
   Genes: WP_004988694.1 and WP_004990391.1 and WP_004990392.1

13. Conyferyl alcohol transport via diffusion  extracellular to periplasm
   Coniferol [extracellular space] <=> Coniferol [periplasm]

14. Cromate transport via diffusion (extracellular to periplasm)
   Chromate [extracellular space] <=> Chromate [periplasm]
   Genes: WP_004985268.1 or WP_004986839.1

15. Doxorubicin transport via TolC system
   Doxorubicin [periplasm] + H+ [periplasm] => H+ [cytosol] + Doxorubicin [extracellular space]
   Genes: WP_004988694.1 and WP_004990391.1 and WP_004990392.1

16. Fe-enterobactin transport via ton system (extracellular)
   Fe-enterobactin [extracellular space] + H+ [periplasm] => H+ [cytosol] + Fe-enterobactin [periplasm]

17. Fusidic acid transport via TolC system
   Fusidic acid [periplasm] + H+ [periplasm] => H+ [cytosol] + Fusidic acid [extracellular space]
   Genes: WP_004988694.1 and WP_004990391.1 and WP_004990392.1

18. Guanine transport via diffusion (extracellular to periplasm)
   Guanine [extracellular space] <=> Guanine [periplasm]
   Genes: WP_004985268.1 or WP_004986839.1 or WP_004992292.1

19. 4-hydroxyphenylacetate transport via diffusion (extracellular to periplasm)
   4-Hydroxyphenylacetate [extracellular space] <=> 4-Hydroxyphenylacetate [periplasm]
   Genes: WP_004988223.1

20. Isobutyrate transport via diffusion (extracellular to periplasm)
   Isobutyrate [extracellular space] <=> Isobutyrate [periplasm]
   Genes: WP_004985268.1 or WP_004986839.1

21. Inosine transport via diffusion (extracellular to periplasm)
   Inosine [extracellular space] <=> Inosine [periplasm]
   Genes: WP_004992292.1

22. KDO(2)-lipid IV A transport via vector (periplasm to extracellular)
   KDO(2)-lipid IV(A) [periplasm] => KDO(2)-lipid IV(A) [extracellular space]

23. Minocycline transport via TolC system
   H+ [periplasm] + Minocycline [periplasm] => H+ [cytosol] + Minocycline [extracellular space]
   Genes: WP_004988694.1 and WP_004990391.1 and WP_004990392.1

24. Nitrogen exchange, diffusion (extra-organism to periplasm)
   Nitrogen [extracellular space] <=> Nitrogen [periplasm]
   Genes: WP_004985268.1 or WP_004986839.1

25. Oxalate:Formate antiporter (extracellular to periplasm)
   Oxalate [extracellular space] <=> Oxalate [periplasm]
   Genes: WP_004985268.1 or WP_004986839.1

26. Propanol transport via diffusion (extracellular to periplasm)
   1-Propanol [extracellular space] <=> 1-Propanol [periplasm]
   Genes: WP_004985268.1 or WP_004986839.1

27. T4HCINNM transport via diffusion  extracellular to periplasm
   Trans 4 Hydroxycinnamate [extracellular space] <=> Trans 4 Hydroxycinnamate [periplasm]

28. Toluene  outer membrane porin transport
   Toluene [extracellular space] <=> Toluene [periplasm]
   Genes: WP_004985268.1 or WP_004986839.1 or WP_004987461.1

29. Tetracycline transport via TolC system
   H+ [periplasm] + Tetracycline [periplasm] => H+ [cytosol] + Tetracycline [extracellular space]
   Genes: WP_004988694.1 and WP_004990391.1 and WP_004990392.1

30. Uridine transport via diffusion (extracellular to periplasm)
   Uridine [extracellular space] <=> Uridine [periplasm]
   Genes: WP_004992292.1

31. Vanillin transport via diffusion  extracellular to periplasm
   Vanillin [extracellular space] <=> Vanillin [periplasm]

32. Vanillate transport via diffusion  extracellular to periplasm
   Vanillate [extracellular space] <=> Vanillate [periplasm]

33. Novobiocin transport via diffusion (extracellular to periplasm)
   Novobiocin [extracellular space] <=> Novobiocin [periplasm]
   Genes: none (spontaneous)

34. Novobiocin transport via TolC system
   H+ [periplasm] + Novobiocin [periplasm] => H+ [cytosol] + Novobiocin [extracellular space]
   Genes: WP_004988694.1 and WP_004990391.1 and WP_004990392.1

35. Rifampin transport via diffusion (extracellular to periplasm)
   Rifampin [extracellular space] <=> Rifampin [periplasm]
   Genes: none (spontaneous)

36. Rifampin transport via TolC system
   H+ [periplasm] + Rifampin [periplasm] => H+ [cytosol] + Rifampin [extracellular space]
   Genes: WP_004988694.1 and WP_004990391.1 and WP_004990392.1

Genes: WP_004988611.1, WP_004985268.1, WP_004986839.1, WP_004992292.1, WP_004987188.1, WP_004991298.1, WP_004988694.1, WP_004990391.1, WP_004990392.1, WP_004988223.1, WP_004987461.1

Subsystem: Transport, Outer Membrane